sucrose biosynthesis II

Organism: Zea mays NC358
Source: MaizeGDB_E2P2_NC358 E2P2 pathway table (computationally predicted pathway/genome database)

Reaction steps:
1. a plant soluble heteroglycan + maltose <=> a plant soluble heteroglycan + D-glucopyranose (EC 2.4.1.25; RXN-14354)
   enzyme: 4-alpha-glucanotransferase, encoded by Zm00037ab199370, Zm00037ab229760, Zm00037ab332330, Zm00037ab334130, Zm00037ab338130
2. D-glucopyranose + ATP => D-glucopyranose 6-phosphate + ADP + H+ (EC 2.7.1.1, 2.7.1.2; GLUCOKIN-RXN)
   enzyme: hexokinase, encoded by Zm00037ab077110, Zm00037ab121280, Zm00037ab142270, Zm00037ab154530, Zm00037ab155560, Zm00037ab287870, Zm00037ab289430, Zm00037ab297940, Zm00037ab357910, Zm00037ab367450, Zm00037ab386630, Zm00037ab431680
3. D-glucopyranose 6-phosphate <=> α-D-glucopyranose 1-phosphate (EC 5.4.2.2; PHOSPHOGLUCMUT-RXN)
   enzyme: phosphoglucomutase (alpha-D-glucose-1,6-bisphosphate-dependent), encoded by Zm00037ab055420, Zm00037ab079770, Zm00037ab160640, Zm00037ab218550, Zm00037ab278700, Zm00037ab310750, Zm00037ab313300
4. a plant soluble heteroglycan + phosphate => a plant soluble heteroglycan + α-D-glucopyranose 1-phosphate (EC 2.4.1.1; RXN-14353)
   enzyme: glycogen phosphorylase, encoded by Zm00037ab058060, Zm00037ab148530
   follows step 1
5. α-D-glucopyranose 1-phosphate + UTP + H+ <=> UDP-α-D-glucose + diphosphate (EC 2.7.7.64, 2.7.7.9; GLUC1PURIDYLTRANS-RXN)
   enzyme: UTP-monosaccharide-1-phosphate uridylyltransferase, encoded by Zm00037ab177070, Zm00037ab218130, Zm00037ab229260, Zm00037ab239880, Zm00037ab277080, Zm00037ab355440
   follows step 3
6. α-D-glucose 6-phosphate <=> β-D-fructofuranose 6-phosphate (EC 5.3.1.9; PGLUCISOM-RXN)
   enzyme: glucose-6-phosphate isomerase, encoded by Zm00037ab059370, Zm00037ab101020, Zm00037ab228970, Zm00037ab319660
   follows step 2
7. UDP-α-D-glucose + β-D-fructofuranose 6-phosphate => sucrose 6F-phosphate + UDP + H+ (EC 2.4.1.14; SUCROSE-PHOSPHATE-SYNTHASE-RXN)
   enzyme: sucrose-phosphate synthase, encoded by Zm00037ab144070, Zm00037ab168920, Zm00037ab178300, Zm00037ab237090, Zm00037ab279470, Zm00037ab315930, Zm00037ab368710, Zm00037ab390680, Zm00037ab433610
   follows step 5
8. sucrose 6F-phosphate + H2O => sucrose + phosphate (EC 3.1.3.24; SUCROSE-PHOSPHATASE-RXN)
   enzyme: sucrose-phosphate phosphatase, encoded by Zm00037ab266550, Zm00037ab355580, Zm00037ab422560

Genes (48): Zm00037ab199370, Zm00037ab229760, Zm00037ab332330, Zm00037ab334130, Zm00037ab338130, Zm00037ab077110, Zm00037ab121280, Zm00037ab142270, Zm00037ab154530, Zm00037ab155560, Zm00037ab287870, Zm00037ab289430, Zm00037ab297940, Zm00037ab357910, Zm00037ab367450, Zm00037ab386630, Zm00037ab431680, Zm00037ab055420, Zm00037ab079770, Zm00037ab160640, Zm00037ab218550, Zm00037ab278700, Zm00037ab310750, Zm00037ab313300, Zm00037ab058060, Zm00037ab148530, Zm00037ab177070, Zm00037ab218130, Zm00037ab229260, Zm00037ab239880, Zm00037ab277080, Zm00037ab355440, Zm00037ab059370, Zm00037ab101020, Zm00037ab228970, Zm00037ab319660, Zm00037ab144070, Zm00037ab168920, Zm00037ab178300, Zm00037ab237090, Zm00037ab279470, Zm00037ab315930, Zm00037ab368710, Zm00037ab390680, Zm00037ab433610, Zm00037ab266550, Zm00037ab355580, Zm00037ab422560

Identifier: PWY-7238
Synonyms: sucrose biosynthesis II (from starch degradation intermediates); sucrose biosynthesis II (plant cytosol)
Pathway class: Sucrose Biosynthesis
Linked pathways: maltose -> TRANS-RXN-239 -> starch degradation II; D-glucopyranose -> starch degradation II -> glucose [in] => glucose [out]
Expected taxonomic range: Viridiplantae
Evidence in the reference record: experimental
References: PMID 16661543, 17080591, 20696445, 14996213, 23393426, 16640603, 16980562

Summary (from the reference record of this pathway):
General Background Sucrose is an important disaccharide in plants and plays a major role in moving carbon through the plant via the phloem from "source" tissues such as photosynthesizing leaves to "sink" tissues such as roots [PMID 23393426]. In the light, triose phosphate, the product of photosynthetic carbon fixation, is transported from the chloroplast into the cytoplasm where it is transformed to hexose phosphate by enzymes of the gluconeogenesis pathway. These hexoses are then used in sucrose biosynthesis. However, as shown in this pathway, sucrose is also produced from the degradation of starch reserves using maltose and β-D-glucopyranose exported from the chloroplast [PMID 23393426]. About This Pathway During starch breakdown in the chloroplast, maltose and β-D-glucopyranose are liberated through a cascade of different enzymatic reactions. maltose can then be transported to the cytosol via MEX1 while β-D-glucopyranose can be transported by pGlcT. In the cytosol, the maltose is used by DPE2 to attach glucosyl units to the poorly defined class of compounds referred to as Soluble HeteroGlycans (SHG). This liberates one glucose directly, but PHS2 can also liberate the deposited glucose from SHG in the form of α-D-glucopyranose 1-phosphate [PMID 16980562, 23393426, 16640603]. This can then be used in a series of reactions shared with the other sucrose biosynthesis pathway. Namely, α-D-glucopyranose 1-phosphate can be converted to UDP-α-D-glucose and then sucrose via a sucrose 6F-phosphate intermediate. Meanwhile, the β-D-glucopyranose derived from starch degradation can be converted to β-D-glucose 6-phosphate vias the activity of cytosolic hexokinase. This product can also then be funneled toward the production of α-D-glucopyranose 1-phosphate via the activity of a phosphoglucomutase. There is another enzyme that can form sucrose - EC 2.4.1.13, sucrose synthase. However, the name of this latter enzyme is misleading, since it has been shown that under most physiological conditions it catalyzes a sucrose cleavage reaction, and is thus involved in sucrose degradation (see sucrose degradation II (sucrose synthase)).
